CMP-3-deoxy-D-manno-octulosonate biosynthesis in Brucella neotomae 5K33

Class: Nucleotide-sugar biosynthesis. Proteins placed by automatic annotation (unreviewed entries).

Sub-pathway: CMP-3-deoxy-D-manno-octulosonate from 3-deoxy-D-manno-octulosonate and CTP
Step 1 of 1: 3-deoxy-manno-octulosonate cytidylyltransferase (EC 2.7.7.38). Genes: kdsB (BANG_00346, A0A7U8K8N8)
  3-deoxy-alpha-D-manno-oct-2-ulosonate + CTP = CMP-3-deoxy-beta-D-manno-octulosonate + diphosphate [RHEA:23448]
